Predicted complex IDS-PCSK9-PPIB
Organism: Homo sapiens
Complex Portal accession: CPX-23149

Components:
- IDS (Iduronate 2-sulfatase, UniProt P22304)
- PPIB (Peptidyl-prolyl cis-trans isomerase B, UniProt P23284)
- PCSK9 (Proprotein convertase subtilisin/kexin type 9, UniProt Q8NBP7)

hu.MAP: huMAP3_02241.1
Evidence: machine learning method evidence used in automatic assertion (ECO:0008004)